Glycine biosynthesis in Desulfomicrobium baculatum DSM 4028

Class: Amino-acid biosynthesis. Proteins placed by automatic annotation (unreviewed entries).

Sub-pathway: glycine from L-serine
Step 1 of 1: glycine hydroxymethyltransferase (EC 2.1.2.1). Genes: glyA (Dbac_0064, C7LSI0)
  (6R)-5,10-methylene-5,6,7,8-tetrahydrofolate + glycine + H2O = (6S)-5,6,7,8-tetrahydrofolate + L-serine [RHEA:15481]
